HAPLN2: predicted functional interactions
Reactome functional interaction network. Organism: Homo sapiens.

HAPLN2 has a predicted functional interaction (classifier score) with HAPLN3 (0.90), HAPLN4 (0.89).